# Galactose metabolism - Spiroplasma floricola
KEGG pathway sfz00052
Organism: Spiroplasma floricola (Prokaryotes > Bacteria > Mycoplasmatota > Spiroplasma)
Projected from a reference pathway through KEGG orthologs, so not all of it need apply to this organism.
Class: Metabolism > Carbohydrate metabolism

[Reactions]
  D-Tagatose 6-phosphate <=> D-Tagatose 1,6-bisphosphate. D-Tagatose 6-phosphate + ATP <=> D-Tagatose 1,6-bisphosphate + ADP (R03236, EC 2.7.1.11). Catalysed by 6-phosphofructokinase 1: pfkA (SFLOR_v1c02370).
  D-Tagatose 6-phosphate <=> D-Tagatose 1,6-bisphosphate. CTP + D-Tagatose 6-phosphate <=> CDP + D-Tagatose 1,6-bisphosphate (R03237, EC 2.7.1.11). Catalysed by 6-phosphofructokinase 1: pfkA.
  D-Tagatose 6-phosphate <=> D-Tagatose 1,6-bisphosphate. UTP + D-Tagatose 6-phosphate <=> UDP + D-Tagatose 1,6-bisphosphate (R03238, EC 2.7.1.11). Catalysed by 6-phosphofructokinase 1: pfkA.
  D-Tagatose 6-phosphate <=> D-Tagatose 1,6-bisphosphate. ITP + D-Tagatose 6-phosphate <=> IDP + D-Tagatose 1,6-bisphosphate (R03239, EC 2.7.1.11). Catalysed by 6-phosphofructokinase 1: pfkA.
  alpha-D-Glucose <=> alpha-D-Glucose 6-phosphate. ATP + alpha-D-Glucose <=> ADP + alpha-D-Glucose 6-phosphate (R01786, EC 2.7.1.2). Catalysed by glucokinase: glk (SFLOR_v1c07520), glk (SFLOR_v1c04970), glk (SFLOR_v1c04460).
  Sucrose => D-Glucose + D-Fructose. Sucrose + H2O <=> D-Fructose + D-Glucose (R00801, EC 3.2.1.26). Catalysed by beta-fructofuranosidase: scrB (SFLOR_v1c05320), scrB (SFLOR_v1c01490).
  Raffinose => Melibiose. Raffinose + H2O <=> Melibiose + D-Fructose (R02410, EC 3.2.1.26). Catalysed by beta-fructofuranosidase: scrB.
  Stachyose => D-Gal alpha 1->6D-Gal alpha 1->6D-Glucose. Stachyose + H2O <=> D-Gal alpha 1->6D-Gal alpha 1->6D-Glucose + D-Fructose (R03635, EC 3.2.1.26). Catalysed by beta-fructofuranosidase: scrB.
  D-Glucose 1-phosphate <=> alpha-D-Glucose 6-phosphate (R00959, EC 5.4.2.2). Catalysed by phosphoglucomutase: manB (SFLOR_v1c03370).
